(R)-pantothenate biosynthesis in Sphingomonas aerolata

Class: Cofactor biosynthesis. Proteins placed by automatic annotation (unreviewed entries).

Sub-pathway: (R)-pantoate from 3-methyl-2-oxobutanoate
Step 1 of 2: 3-methyl-2-oxobutanoate hydroxymethyltransferase (EC 2.1.2.11). Genes: panB (C8J24_0359, A0A2T4YT40)
  (6R)-5,10-methylene-5,6,7,8-tetrahydrofolate + 3-methyl-2-oxobutanoate + H2O = 2-dehydropantoate + (6S)-5,6,7,8-tetrahydrofolate [RHEA:11824]

Sub-pathway: (R)-pantothenate from (R)-pantoate and beta-alanine
Step 1 of 1: pantoate--beta-alanine ligase (AMP-forming) (EC 6.3.2.1). Genes: panC (C8J24_1097, A0A2T4YV59)
  (R)-pantoate + beta-alanine + ATP = (R)-pantothenate + AMP + diphosphate + H(+) [RHEA:10912]
